Lipooligosaccharide biosynthesis in Polynucleobacter meluiroseus

Class: Bacterial outer membrane biogenesis. Proteins placed by automatic annotation (unreviewed entries).

Other members. Genes: SAMN06295945_1460 (A0A240E3J8)
